Quorum sensing - Bradyrhizobium barranii subsp. barranii
KEGG pathway bban02024
Organism: Bradyrhizobium barranii subsp. barranii (Prokaryotes > Bacteria > Alphaproteobacteria > Bradyrhizobium)
Genes are placed on KEGG's reference pathway by orthology. The organism may not use every step.
Class: Cellular Processes > Cellular community - prokaryotes

Quorum sensing (QS) is a regulatory system that allows bacteria to share information about cell density and adjust gene expression accordingly. All QS bacteria produce and release chemical signal molecules called autoinducers (AIs) that increase in concentration as a function of cell density. The most commonly studied AIs belong to one of the following three categories: acylated homoserine lactones, also referred to as AI-1, used by Gram-negative bacteria; peptide signals, used by Gram-positive bacteria; and AI-2, used by both Gram-negative and Gram-positive bacteria. QS can be divided into at least 4 steps: production of AIs by the bacterial cell; release of AIs, either actively or passively, into the surrounding environment; recognition of AIs by specific receptors; and leading to changes in gene regulation once they exceed a threshold concentration. The processes controlled by QS include virulence, competence, conjugation, antibiotic production, motility, sporulation, and biofilm formation.

## Interactions and regulation (reference wiring, genes placed by orthology)
  Key: -> activation, -| inhibition, => induced expression, =| repressed expression, --- binding, -+- dissociation, ..> indirect effect, -/- lost interaction, ... state change.
  J4G43_003685 [bjaI] is linked to J4G43_003680 [bjaR1] via N-(4-Coumaroyl)-L-homoserine lactone
  J4G43_003680 [bjaR1] => J4G43_003685 [bjaI]
  J4G43_053780 [traI]/J4G43_054860 [traI] is linked to J4G43_054040 [traR]/J4G43_054930 [traR] via N-(3-Oxooctanoyl)homoserine lactone
  J4G43_054040 [traR]/J4G43_054930 [traR] => J4G43_053780 [traI]/J4G43_054860 [traI]; trbB group (trbB, trbJ, trbL, trbG, trbI, J4G43_022525 [trbC], J4G43_036095 [trbC], J4G43_053770 [trbC], J4G43_054870 [trbC], J4G43_022530 [trbD], J4G43_036090 [trbD], J4G43_053765 [trbD], J4G43_054875 [trbD], J4G43_022535 [trbE], J4G43_053760 [trbE], J4G43_054880 [trbE], J4G43_053750 [trbK], J4G43_022555 [trbF], J4G43_036050 [trbF], J4G43_053740 [trbF], J4G43_053730 [trbH], J4G43_022565 [trbI], J4G43_036040 [trbI])
  J4G43_003500 [crp] group (J4G43_003500 [crp], J4G43_035670 [crp], J4G43_036350 [crp], J4G43_040820 [crp]) => J4G43_051435 [zur]

## Genes
  hfq (J4G43_026500): RNA chaperone Hfq [K03666]
  J4G43_020840: 3-deoxy-7-phosphoheptulonate synthase class II [K01626; EC 2.5.1.54]
  J4G43_025225: 3-deoxy-7-phosphoheptulonate synthase [K01626; EC 2.5.1.54]
  J4G43_033865: PhzF family phenazine biosynthesis protein [K06998; EC 5.3.3.17]
  J4G43_041690: response regulator transcription factor [K07667]
  J4G43_003685: GNAT family N-acetyltransferase [K18096; EC 2.3.1.228, 2.3.1.229, 2.3.1.-]
  J4G43_003680: LuxR family transcriptional regulator [K18098]
  J4G43_053780: autoinducer synthesis protein [K22955; EC 2.3.1.184]
  J4G43_054860: autoinducer synthesis protein [K22955; EC 2.3.1.184]
  J4G43_054040: autoinducer binding domain-containing protein [K19732]
  J4G43_054930: autoinducer binding domain-containing protein [K19732]
  trbB (J4G43_022520): P-type conjugative transfer ATPase TrbB [K20527; EC 7.4.2.8]
  trbB (J4G43_036100): P-type conjugative transfer ATPase TrbB [K20527; EC 7.4.2.8]
  J4G43_022525: TrbC/VirB2 family protein [K20528]
  J4G43_036095: TrbC/VirB2 family protein [K20528]
  J4G43_053770: TrbC/VirB2 family protein [K20528]
  J4G43_054870: TrbC/VirB2 family protein [K20528]
  J4G43_022530: VirB3 family type IV secretion system protein [K20529]
  J4G43_036090: VirB3 family type IV secretion system protein [K20529]
  J4G43_053765: conjugal transfer protein TrbD [K20529]
  J4G43_054875: conjugal transfer protein TrbD [K20529]
  J4G43_022535: conjugal transfer protein TrbE [K20530; EC 7.4.2.8]
  J4G43_053760: conjugal transfer protein TrbE [K20530; EC 7.4.2.8]
  J4G43_054880: conjugal transfer protein TrbE [K20530; EC 7.4.2.8]
  trbJ (J4G43_022540): P-type conjugative transfer protein TrbJ [K20266]
  trbJ (J4G43_036065): P-type conjugative transfer protein TrbJ [K20266]
  trbJ (J4G43_053755): P-type conjugative transfer protein TrbJ [K20266]
  trbJ (J4G43_054885): P-type conjugative transfer protein TrbJ [K20266]
  J4G43_053750: DUF2749 domain-containing protein [K20555]
  trbL (J4G43_022550): P-type conjugative transfer protein TrbL [K07344]
  trbL (J4G43_036055): P-type conjugative transfer protein TrbL [K07344]
  trbL (J4G43_053745): P-type conjugative transfer protein TrbL [K07344]
  trbL (J4G43_054895): P-type conjugative transfer protein TrbL [K07344]
  J4G43_022555: conjugal transfer protein TrbF [K20531]
  J4G43_036050: conjugal transfer protein TrbF [K20531]
  J4G43_053740: conjugal transfer protein TrbF [K20531]
  trbG (J4G43_022560): P-type conjugative transfer protein TrbG [K20532]
  trbG (J4G43_036045): P-type conjugative transfer protein TrbG [K20532]
  trbG (J4G43_053735): P-type conjugative transfer protein TrbG [K20532]
  J4G43_053730: conjugal transfer protein TrbH [K20267]
  J4G43_022565: TrbI/VirB10 family protein [K20533]
  J4G43_036040: TrbI/VirB10 family protein [K20533]
  trbI (J4G43_053725): IncP-type conjugal transfer protein TrbI [K20533]
  J4G43_009335: ABC transporter substrate-binding protein [K02055]
  J4G43_020350: extracellular solute-binding protein [K02055]
  J4G43_023505: extracellular solute-binding protein [K02055]
  J4G43_032710: ABC transporter substrate-binding protein [K02055]
  J4G43_033440: extracellular solute-binding protein [K02055]
  J4G43_039435: ABC transporter substrate-binding protein [K02055]
  J4G43_009350: ABC transporter permease [K02053]
  J4G43_023520: ABC transporter permease subunit [K02053]
  J4G43_032720: ABC transporter permease [K02053]
  J4G43_033450: ABC transporter permease [K02053]
  J4G43_039445: ABC transporter permease [K02053]
  J4G43_042035: ABC transporter permease [K02053]
  J4G43_009345: ABC transporter permease [K02054]
  J4G43_020355: ABC transporter permease [K02054]
  J4G43_023515: sugar ABC transporter permease [K02054]
  J4G43_032715: ABC transporter permease [K02054]
  J4G43_033445: ABC transporter permease [K02054]
  J4G43_039440: ABC transporter permease [K02054]
  J4G43_042040: ABC transporter permease [K02054]
  J4G43_009340: ABC transporter ATP-binding protein [K02052]
  J4G43_020365: ABC transporter ATP-binding protein [K02052]
  J4G43_023510: ABC transporter ATP-binding protein [K02052]
  J4G43_032705: ABC transporter ATP-binding protein [K02052]
  J4G43_033435: ABC transporter ATP-binding protein [K02052]
  J4G43_039430: ABC transporter ATP-binding protein [K02052]
  J4G43_042060: ABC transporter ATP-binding protein [K02052]
  J4G43_002820: ABC transporter substrate-binding protein [K01999]
  J4G43_006840: ABC transporter substrate-binding protein [K01999]
  J4G43_007755: ABC transporter substrate-binding protein [K01999]
  J4G43_011780: branched-chain amino acid ABC transporter substrate-binding protein [K01999]
  J4G43_011805: ABC transporter substrate-binding protein [K01999]
  J4G43_011860: ABC transporter substrate-binding protein [K01999]
  J4G43_012660: ABC transporter substrate-binding protein [K01999]
  J4G43_016730: ABC transporter substrate-binding protein [K01999]
  J4G43_016970: ABC transporter substrate-binding protein [K01999]
  J4G43_017055: ABC transporter substrate-binding protein [K01999]
  J4G43_018430: ABC transporter substrate-binding protein [K01999]
  J4G43_019235: ABC transporter substrate-binding protein [K01999]
  J4G43_019240: ABC transporter substrate-binding protein [K01999]
  J4G43_019465: ABC transporter substrate-binding protein [K01999]
  J4G43_019560: ABC transporter substrate-binding protein [K01999]
  J4G43_019580: ABC transporter substrate-binding protein [K01999]
  J4G43_020155: ABC transporter substrate-binding protein [K01999]
  J4G43_020185: ABC transporter substrate-binding protein [K01999]
  J4G43_021115: ABC transporter substrate-binding protein [K01999]
  J4G43_021740: ABC transporter substrate-binding protein [K01999]
  J4G43_022850: ABC transporter substrate-binding protein [K01999]
  J4G43_022920: ABC transporter substrate-binding protein [K01999]
  J4G43_024785: ABC transporter substrate-binding protein [K01999]
  J4G43_026620: ABC transporter substrate-binding protein [K01999]
  J4G43_033805: ABC transporter substrate-binding protein [K01999]
  J4G43_034025: branched-chain amino acid ABC transporter substrate-binding protein [K01999]
  J4G43_035635: ABC transporter substrate-binding protein [K01999]
  J4G43_035695: ABC transporter substrate-binding protein [K01999]
  J4G43_036425: ABC transporter substrate-binding protein [K01999]
  J4G43_037250: ABC transporter substrate-binding protein [K01999]
  J4G43_037615: ABC transporter substrate-binding protein [K01999]
  J4G43_038280: ABC transporter substrate-binding protein [K01999]
  J4G43_038300: ABC transporter substrate-binding protein [K01999]
  J4G43_038325: ABC transporter substrate-binding protein [K01999]
  J4G43_039070: ABC transporter substrate-binding protein [K01999]
  J4G43_041880: ABC transporter substrate-binding protein [K01999]
  J4G43_042415: ABC transporter substrate-binding protein [K01999]
  J4G43_046820: ABC transporter substrate-binding protein [K01999]
  J4G43_046825: ABC transporter substrate-binding protein [K01999]
  J4G43_046830: ABC transporter substrate-binding protein [K01999]
  J4G43_047490: ABC transporter substrate-binding protein [K01999]
  J4G43_047595: ABC transporter substrate-binding protein [K01999]
  J4G43_048195: ABC transporter substrate-binding protein [K01999]
  J4G43_050065: ABC transporter substrate-binding protein [K01999]
  J4G43_050430: substrate-binding protein [K01999]
  J4G43_050790: ABC transporter substrate-binding protein [K01999]
  J4G43_050820: ABC transporter substrate-binding protein [K01999]
  J4G43_050830: ABC transporter substrate-binding protein [K01999]
  J4G43_051085: ABC transporter substrate-binding protein [K01999]
  J4G43_051180: ABC transporter substrate-binding protein [K01999]
  J4G43_051540: ABC transporter substrate-binding protein [K01999]
  J4G43_051545: ABC transporter substrate-binding protein [K01999]
  J4G43_051670: substrate-binding domain-containing protein [K01999]
  J4G43_054710: ABC transporter substrate-binding protein [K01999]
  J4G43_003695: branched-chain amino acid ABC transporter permease [K01997]
  J4G43_011785: branched-chain amino acid ABC transporter permease [K01997]
  J4G43_016735: branched-chain amino acid ABC transporter permease [K01997]
  J4G43_016975: branched-chain amino acid ABC transporter permease [K01997]
  J4G43_018435: branched-chain amino acid ABC transporter permease [K01997]
  J4G43_019255: branched-chain amino acid ABC transporter permease [K01997]
  J4G43_019455: branched-chain amino acid ABC transporter permease [K01997]
  J4G43_020150: branched-chain amino acid ABC transporter permease [K01997]
  J4G43_021120: ABC transporter permease [K01997]
  J4G43_021745: branched-chain amino acid ABC transporter permease [K01997]
  J4G43_022855: branched-chain amino acid ABC transporter permease [K01997]
  J4G43_033800: branched-chain amino acid ABC transporter permease [K01997]
  J4G43_034005: branched-chain amino acid ABC transporter permease [K01997]
  J4G43_035630: branched-chain amino acid ABC transporter permease [K01997]
  J4G43_035685: branched-chain amino acid ABC transporter permease [K01997]
  J4G43_037245: branched-chain amino acid ABC transporter permease [K01997]
  J4G43_038285: branched-chain amino acid ABC transporter permease [K01997]
  J4G43_038525: branched-chain amino acid ABC transporter permease [K01997]
  J4G43_042410: ABC transporter permease [K01997]
  J4G43_046810: branched-chain amino acid ABC transporter permease [K01997]
  J4G43_046850: branched-chain amino acid ABC transporter permease [K01997]
  J4G43_048220: branched-chain amino acid ABC transporter permease [K01997]
  J4G43_050435: branched-chain amino acid ABC transporter permease [K01997]
  J4G43_050795: branched-chain amino acid ABC transporter permease [K01997]
  J4G43_051685: branched-chain amino acid ABC transporter permease [K01997]
  J4G43_003700: branched-chain amino acid ABC transporter permease [K01998]
  J4G43_011790: branched-chain amino acid ABC transporter permease [K01998]
  J4G43_016740: branched-chain amino acid ABC transporter permease [K01998]
  J4G43_018440: branched-chain amino acid ABC transporter permease [K01998]
  J4G43_019250: branched-chain amino acid ABC transporter ATP-binding protein/permease [K01995]
  J4G43_019450: branched-chain amino acid ABC transporter permease [K01998]
  J4G43_021750: branched-chain amino acid ABC transporter permease [K01998]
  J4G43_022860: branched-chain amino acid ABC transporter permease [K01998]
  J4G43_033795: branched-chain amino acid ABC transporter permease [K01998]
  livM (J4G43_034010): high-affinity branched-chain amino acid ABC transporter permease LivM [K01998]
  J4G43_035625: branched-chain amino acid ABC transporter permease [K01998]
  J4G43_035690: branched-chain amino acid ABC transporter permease [K01998]
  J4G43_037240: branched-chain amino acid ABC transporter permease [K01998]
  J4G43_038290: branched-chain amino acid ABC transporter permease [K01998]
  J4G43_038520: branched-chain amino acid ABC transporter permease [K01998]
  J4G43_046815: branched-chain amino acid ABC transporter permease [K01998]
  J4G43_046855: branched-chain amino acid ABC transporter ATP-binding protein/permease [K01995]
  J4G43_048215: branched-chain amino acid ABC transporter permease [K01998]
  J4G43_050440: branched-chain amino acid ABC transporter ATP-binding protein/permease [K01995]
  J4G43_050800: branched-chain amino acid ABC transporter permease [K01998]
  J4G43_003705: ABC transporter ATP-binding protein [K01995]
  J4G43_011795: ABC transporter ATP-binding protein [K01995]
  J4G43_016745: ABC transporter ATP-binding protein [K01995]
  J4G43_018445: ABC transporter ATP-binding protein [K01995]
  J4G43_019445: ABC transporter ATP-binding protein [K01995]
  J4G43_021125: ABC transporter ATP-binding protein [K01995]
  J4G43_021755: ABC transporter ATP-binding protein [K01995]
  J4G43_022840: ABC transporter ATP-binding protein [K01995]
  J4G43_033790: ABC transporter ATP-binding protein [K01995]
  J4G43_034015: ATP-binding cassette domain-containing protein [K01995]
  J4G43_035620: ABC transporter ATP-binding protein [K01995]
  J4G43_035675: ABC transporter ATP-binding protein [K01995]
  J4G43_038535: ABC transporter ATP-binding protein [K01995]
  J4G43_042405: ABC transporter ATP-binding protein [K01995]
  J4G43_046800: ABC transporter ATP-binding protein [K01995]
  J4G43_048210: ABC transporter ATP-binding protein [K01995]
  J4G43_050805: ABC transporter ATP-binding protein [K01995]
  J4G43_051675: ABC transporter ATP-binding protein [K01995]
  J4G43_003710: ABC transporter ATP-binding protein [K01996]
  J4G43_016750: ABC transporter ATP-binding protein [K01996]
  J4G43_016985: ABC transporter ATP-binding protein [K01996]
  J4G43_018450: ABC transporter ATP-binding protein [K01996]
  J4G43_019245: ABC transporter ATP-binding protein [K01996]
  J4G43_020140: ABC transporter ATP-binding protein [K01996]
  J4G43_021130: ABC transporter ATP-binding protein [K01996]
  J4G43_021760: ABC transporter ATP-binding protein [K01996]
  J4G43_022845: ABC transporter ATP-binding protein [K01996]
  J4G43_033785: ABC transporter ATP-binding protein [K01996]
  J4G43_034020: ABC transporter ATP-binding protein [K01996]
  J4G43_035615: ABC transporter ATP-binding protein [K01996]
  J4G43_035700: ABC transporter ATP-binding protein [K01996]
  J4G43_037230: ABC transporter ATP-binding protein [K01996]
  J4G43_038530: ABC transporter ATP-binding protein [K01996]
  J4G43_042400: ABC transporter ATP-binding protein [K01996]
  J4G43_046805: ABC transporter ATP-binding protein [K01996]
  J4G43_046860: ABC transporter ATP-binding protein [K01996]
  J4G43_048205: ABC transporter ATP-binding protein [K01996]
  J4G43_050445: ABC transporter ATP-binding protein [K01996]
  J4G43_050810: ABC transporter ATP-binding protein [K01996]
  J4G43_051680: ABC transporter ATP-binding protein [K01996]
  J4G43_030560: N-acyl homoserine lactonase family protein [K13075; EC 3.1.1.81]
  J4G43_006260: long-chain fatty acid--CoA ligase [K01897; EC 6.2.1.3]
  J4G43_006835: AMP-binding protein [K01897; EC 6.2.1.3]
  J4G43_016870: AMP-binding protein [K01897; EC 6.2.1.3]
  J4G43_035680: long-chain fatty acid--CoA ligase [K01897; EC 6.2.1.3]
  pimA (J4G43_046785): dicarboxylate--CoA ligase PimA [K01897; EC 6.2.1.3]
  J4G43_048200: AMP-dependent synthetase/ligase [K01897; EC 6.2.1.3]
  J4G43_012855: response regulator [K13815]
  J4G43_003500: Crp/Fnr family transcriptional regulator [K10914]
  J4G43_035670: Crp/Fnr family transcriptional regulator [K10914]
  J4G43_036350: Crp/Fnr family transcriptional regulator [K10914]
  J4G43_040820: Crp/Fnr family transcriptional regulator [K10914]
  J4G43_051435: transcriptional repressor [K09823]
  ribD (J4G43_030460): bifunctional diaminohydroxyphosphoribosylaminopyrimidine deaminase/5-amino-6-(5-phosphoribosylamino)uracil reductase RibD [K11752; EC 3.5.4.26, 1.1.1.193]
  J4G43_016390: efflux RND transporter periplasmic adaptor subunit [K18306]
  J4G43_016395: MexW/MexI family multidrug efflux RND transporter permease subunit [K18307]
  J4G43_025980: efflux transporter outer membrane subunit [K18139]
  J4G43_005180: peptidase domain-containing ABC transporter [K20344]
  J4G43_005175: HlyD family secretion protein [K20345]
  J4G43_006740: peptide ABC transporter substrate-binding protein [K02035]
  J4G43_009320: ABC transporter substrate-binding protein [K02035]
  J4G43_016010: ABC transporter substrate-binding protein [K02035]
  J4G43_016430: ABC transporter substrate-binding protein [K02035]
  J4G43_016475: ABC transporter substrate-binding protein [K02035]
  J4G43_018685: ABC transporter substrate-binding protein [K02035]
  J4G43_019025: ABC transporter substrate-binding protein [K02035]
  J4G43_021950: ABC transporter substrate-binding protein [K02035]
  J4G43_027335: ABC transporter substrate-binding protein [K02035]
  J4G43_027575: extracellular solute-binding protein [K02035]
  J4G43_029575: ABC transporter substrate-binding protein [K02035]
  J4G43_030590: ABC transporter substrate-binding protein [K02035]
  J4G43_033560: ABC transporter substrate-binding protein [K02035]
  J4G43_037585: ABC transporter substrate-binding protein [K02035]
  J4G43_041345: peptide ABC transporter substrate-binding protein [K02035]
  J4G43_042460: peptide ABC transporter substrate-binding protein [K02035]
  J4G43_048155: ABC transporter substrate-binding protein [K02035]
  J4G43_049245: ABC transporter substrate-binding protein [K02035]
  J4G43_050900: ABC transporter substrate-binding protein [K02035]
  J4G43_051110: ABC transporter substrate-binding protein [K02035]
  J4G43_006745: ABC transporter permease [K02033]
  J4G43_016015: ABC transporter permease [K02033]
  J4G43_016425: ABC transporter permease [K02033]
  J4G43_016470: ABC transporter permease [K02033]
  J4G43_018665: ABC transporter permease [K02033]
  J4G43_019010: ABC transporter permease [K02033]
  J4G43_019030: ABC transporter permease [K02033]
  J4G43_020340: ABC transporter permease [K02033]
  J4G43_020405: ABC transporter permease [K02033]
  J4G43_027320: ABC transporter permease [K02033]
  J4G43_029570: ABC transporter permease [K02033]
  J4G43_033575: ABC transporter permease [K02033]
  J4G43_037580: ABC transporter permease [K02033]
  J4G43_041340: ABC transporter permease [K02033]
  J4G43_048150: ABC transporter permease [K02033]
  J4G43_048345: ABC transporter permease [K02033]
  J4G43_050895: ABC transporter permease [K02033]
  J4G43_051115: ABC transporter permease [K02033]
  J4G43_006750: ABC transporter permease [K02034]
  J4G43_016020: ABC transporter permease [K02034]
  J4G43_016420: ABC transporter permease [K02034]
  J4G43_016465: ABC transporter permease [K02034]
  J4G43_018670: ABC transporter permease [K02034]
  J4G43_019015: ABC transporter permease [K02034]
  J4G43_019035: ABC transporter permease [K02034]
  J4G43_020410: ABC transporter permease [K02034]
  J4G43_027315: ABC transporter permease [K02034]
  J4G43_029565: ABC transporter permease [K02034]
  J4G43_033580: ABC transporter permease [K02034]
  J4G43_037575: ABC transporter permease [K02034]
  J4G43_041335: ABC transporter permease [K02034]
  J4G43_048145: ABC transporter permease [K02034]
  J4G43_048350: ABC transporter permease [K02034]
  J4G43_050890: ABC transporter permease [K02034]
  J4G43_051120: ABC transporter permease [K02034]
  J4G43_006755: ABC transporter ATP-binding protein [K02031]
  J4G43_016025: ABC transporter ATP-binding protein [K02031]
  J4G43_016440: ABC transporter ATP-binding protein [K02031]
  J4G43_016460: ABC transporter ATP-binding protein [K02031]
  J4G43_018675: ABC transporter ATP-binding protein [K02031]
  J4G43_019020: ABC transporter ATP-binding protein [K02031]
  J4G43_020415: ABC transporter ATP-binding protein [K02031]
  J4G43_029560: ABC transporter ATP-binding protein [K02031]
  J4G43_033585: ABC transporter ATP-binding protein [K02031]
  J4G43_037605: ABC transporter ATP-binding protein [K02031]
  J4G43_041320: ABC transporter ATP-binding protein [K02031]
  J4G43_048125: ABC transporter ATP-binding protein [K02031]
  J4G43_048355: ABC transporter ATP-binding protein [K02031]
  J4G43_050885: ABC transporter ATP-binding protein [K02031]
  J4G43_051125: ABC transporter ATP-binding protein [K02031]
  J4G43_006760: dipeptide ABC transporter ATP-binding protein [K02032]
  J4G43_016030: ATP-binding cassette domain-containing protein [K02032]
  J4G43_016435: dipeptide ABC transporter ATP-binding protein [K02032]
  J4G43_016455: ATP-binding cassette domain-containing protein [K02032]
  J4G43_018680: ATP-binding cassette domain-containing protein [K02032]
  J4G43_019045: ATP-binding cassette domain-containing protein [K02032]
  J4G43_027325: ABC transporter ATP-binding protein [K02032]
  J4G43_029555: ATP-binding cassette domain-containing protein [K02032]
  J4G43_048140: ATP-binding cassette domain-containing protein [K02032]
  J4G43_051130: dipeptide ABC transporter ATP-binding protein [K02032]
  J4G43_011770: tagatose 1,6-diphosphate aldolase [K01635; EC 4.1.2.40]
  yidC (J4G43_004355): membrane protein insertase YidC [K03217]
  secE (J4G43_032475): preprotein translocase subunit SecE [K03073]
  secG (J4G43_029075): preprotein translocase subunit SecG [K03075]
  secY (J4G43_032290): preprotein translocase subunit SecY [K03076]
  yajC (J4G43_028610): preprotein translocase subunit YajC [K03210]
  secA (J4G43_050340): preprotein translocase subunit SecA [K03070; EC 7.4.2.8]
  ftsY (J4G43_002025): signal recognition particle-docking protein FtsY [K03110]
  secB (J4G43_001160): protein-export chaperone SecB [K03071]
  ffh (J4G43_001985): signal recognition particle protein [K03106; EC 3.6.5.4]
  J4G43_041390: alkaline phosphatase family protein [K01114; EC 3.1.4.3]
